# Manes.14G108300 targets

Organism: Manihot esculenta
Source: PlantRegMap
Method: promoter motif matches that lie in conserved elements or pass the FunTFBS conservation filter

Targets with a functional binding site (FunTFBS) (4):
Manes.05G068000, Manes.07G106100, Manes.12G064600, Manes.13G060000

Targets with a motif in a conserved element (87):
Manes.02G101300, Manes.13G098200, Manes.12G054500, Manes.13G052300, Manes.17G050300, Manes.S013900, Manes.15G126900, Manes.09G039300, Manes.10G076000, Manes.13G100600, Manes.17G102500, Manes.07G122700, Manes.12G051100, Manes.08G043000, Manes.01G201700, Manes.13G081800, Manes.06G140300, Manes.01G267600, Manes.13G060500, Manes.01G218500, Manes.18G082300, Manes.12G051000, Manes.13G040500, Manes.07G137300, Manes.05G201300,
Manes.04G061800, Manes.15G025800, Manes.01G040200, Manes.12G083400, Manes.13G040400, Manes.16G034500, Manes.09G176600, Manes.09G177500, Manes.11G038600, Manes.05G152500, Manes.09G177900, Manes.13G032600, Manes.13G032500, Manes.06G141500, Manes.18G018200, Manes.17G072800, Manes.08G152500, Manes.09G079300, Manes.07G091800, Manes.17G048200, Manes.05G195400, Manes.16G033300, Manes.12G081400, Manes.18G093600, Manes.05G133400,
Manes.16G041800, Manes.12G108500, Manes.05G044300, Manes.05G033200, Manes.01G272100, Manes.02G092600, Manes.03G117800, Manes.01G142900, Manes.03G031700, Manes.11G162800, Manes.09G165600, Manes.16G122400, Manes.10G038800, Manes.15G163300, Manes.02G100100, Manes.18G059100, Manes.03G184700, Manes.16G057700, Manes.13G150400, Manes.09G101600, Manes.03G168000, Manes.08G108100, Manes.17G058100, Manes.01G100700, Manes.11G024900,
Manes.13G009000, Manes.15G123800, Manes.01G145700, Manes.05G153200, Manes.16G108300, Manes.06G086000, Manes.11G049800, Manes.02G161300, Manes.14G071700, Manes.05G008500, Manes.05G047400, Manes.02G059000
